Pentose phosphate pathway in Magnaporthiopsis poae ATCC 64411

Class: Carbohydrate degradation. Proteins placed by automatic annotation (unreviewed entries).

Sub-pathway: D-ribose 5-phosphate from D-ribulose 5-phosphate (non-oxidative stage)
Step 1 of 1: ribose-5-phosphate isomerase (EC 5.3.1.6). Genes: MAPG_01616 (A0A0C4DP62)
  aldehydo-D-ribose 5-phosphate = D-ribulose 5-phosphate [RHEA:14657]

Sub-pathway: D-ribulose 5-phosphate from D-glucose 6-phosphate (oxidative stage)
Step 1 of 3: glucose-6-phosphate dehydrogenase (NADP(+)) (EC 1.1.1.49); glucose-6-phosphate dehydrogenase [NAD(P)(+)] (EC 1.1.1.363). Genes: MAPG_09643 (A0A0C4EAH2)
  D-glucose 6-phosphate + NADP(+) = 6-phospho-D-glucono-1,5-lactone + NADPH + H(+) [RHEA:15841]
Step 3 of 3: phosphogluconate dehydrogenase (NADP(+)-dependent, decarboxylating) (EC 1.1.1.44). Genes: MAPG_03156 (A0A0C4DT96)
  6-phospho-D-gluconate + NADP(+) = D-ribulose 5-phosphate + CO2 + NADPH [RHEA:10116]

Sub-pathway: D-xylulose 5-phosphate from D-ribulose 5-phosphate (non-oxidative stage)
Step 1 of 1: ribulose-phosphate 3-epimerase (EC 5.1.3.1). Genes: MAPG_06473 (A0A0C4E245)
  D-ribulose 5-phosphate = D-xylulose 5-phosphate [RHEA:13677]
